Organism: Zostera marina
Source: MapMan bin assignment (PLAZA 5.0)

Holliday junction cleavage heterodimer (2):
Zosma03g27380, Zosma03g31350

MapMan bin: Cell cycle organisation > mitosis and meiosis > meiotic recombination > meiotic crossover > class II interference-insensitive crossover pathway > MUS81-dependent pathway
Identifier: 13.3.5.5.2.1
Parent bin: Cell cycle organisation > mitosis and meiosis > meiotic recombination > meiotic crossover > class II interference-insensitive crossover pathway
Child terms with annotated genes: Cell cycle organisation > mitosis and meiosis > meiotic recombination > meiotic crossover > class II interference-insensitive crossover pathway > MUS81-dependent pathway > MUS81-EME1 Holliday junction cleavage heterodimer (2)
